3,4-dihydroxybenzoate biosynthesis in Amycolatopsis bartoniae

Class: Aromatic compound metabolism. Proteins placed by automatic annotation (unreviewed entries).

Sub-pathway: 3,4-dihydroxybenzoate from 3-dehydroquinate
Step 2 of 2: 3-dehydroshikimate dehydratase (EC 4.2.1.118). Genes: GCM10017566_20600 (A0A8H9M4E2)
  3-dehydroshikimate = 3,4-dihydroxybenzoate + H2O [RHEA:24848]
